Fatty acid biosynthesis in Hufsiella arboris

Class: Lipid metabolism. Proteins placed by automatic annotation (unreviewed entries).

Member: beta-ketoacyl-[acyl-carrier-protein] synthase III (EC 2.3.1.180). Genes: fabH (GS399_08815, A0A7K1YAC4)
  malonyl-[ACP] + acetyl-CoA + H(+) = 3-oxobutanoyl-[ACP] + CO2 + CoA [RHEA:12080]
Member: 3-oxoacyl-[acyl-carrier-protein] reductase (EC 1.1.1.100). Genes: fabG (GS399_17345, A0A7K1YEE1)
  a (3R)-hydroxyacyl-[ACP] + NADP(+) = a 3-oxoacyl-[ACP] + NADPH + H(+) [RHEA:17397]
Member: beta-ketoacyl-[acyl-carrier-protein] synthase I (EC 2.3.1.41); beta-ketoacyl-[acyl-carrier-protein] synthase II (EC 2.3.1.179). Genes: fabF (GS399_03690, A0A7K1Y656)
  a fatty acyl-[ACP] + malonyl-[ACP] + H(+) = a 3-oxoacyl-[ACP] + holo-[ACP] + CO2 [RHEA:22836]
  (9Z)-hexadecenoyl-[ACP] + malonyl-[ACP] + H(+) = 3-oxo-(11Z)-octadecenoyl-[ACP] + holo-[ACP] + CO2 [RHEA:55040]
Other members. Genes: acpP (GS399_03695, A0A7K1Y670), accB (GS399_08820, A0A7K1Y9H4)
